Pathway: O-Antigen repeat unit biosynthesis - Proteus appendicitidis
KEGG pathway papp00542
Organism: Proteus appendicitidis (Prokaryotes > Bacteria > Enterobacteria > Proteus)
The steps and any description are KEGG's general ones. This genome's genes are matched to them by orthology.
Only part of this genome's gene assignments is listed here.
Class: Metabolism > Glycan biosynthesis and metabolism

Genes:
wecA (QQS39_01150): UDP-GlcNAc:undecaprenyl-phosphate/decaprenyl-phosphate GlcNAc-1-phosphate transferase [K02851; EC 2.7.8.33, 2.7.8.35]
